Glycerophospholipid metabolism - Anaerococcus sp. AH8042_DFU013_CI05
KEGG pathway anz00564
Organism: Anaerococcus sp. AH8042_DFU013_CI05 (Prokaryotes > Bacteria > other Bacillota > Anaerococcus)
Projected from a reference pathway through KEGG orthologs, so not all of it need apply to this organism.
Only part of this genome's gene assignments is listed here.
Class: Metabolism > Lipid metabolism

[Reactions]
* sn-Glycerol 3-phosphate <=> Glycerone phosphate. sn-Glycerol 3-phosphate + NAD+ <=> Glycerone phosphate + NADH + H+ (R00842, EC 1.1.1.94). Catalysed by glycerol-3-phosphate dehydrogenase (NAD(P)+): ACKRLN_07245.
* sn-Glycerol 3-phosphate <=> Glycerone phosphate. sn-Glycerol 3-phosphate + NADP+ <=> Glycerone phosphate + NADPH + H+ (R00844, EC 1.1.1.94). Catalysed by glycerol-3-phosphate dehydrogenase (NAD(P)+): ACKRLN_07245.
* sn-Glycerol 3-phosphate => 1-Acyl-sn-glycerol 3-phosphate. Acyl phosphate + sn-Glycerol 3-phosphate <=> 1-Acyl-sn-glycerol 3-phosphate + Orthophosphate (R12241, EC 2.3.1.275). Catalysed by acyl phosphate:glycerol-3-phosphate acyltransferase: plsY (ACKRLN_03150).
* CDP-diacylglycerol => Phosphatidylglycerophosphate. CDP-diacylglycerol + sn-Glycerol 3-phosphate <=> CMP + Phosphatidylglycerophosphate (R01801, EC 2.7.8.5). Catalysed by CDP-diacylglycerol---glycerol-3-phosphate 3-phosphatidyltransferase: pgsA (ACKRLN_05285).
